Glutathione biosynthesis in Paecilomyces variotii No. 5

Class: Sulfur metabolism. Proteins placed by automatic annotation (unreviewed entries).

Sub-pathway: glutathione from L-cysteine and L-glutamate
Step 1 of 2: glutamate--cysteine ligase (EC 6.3.2.2). Genes: PVAR5_3260 (V5G1A4)
  L-cysteine + L-glutamate + ATP = gamma-L-glutamyl-L-cysteine + ADP + phosphate + H(+) [RHEA:13285]
Step 2 of 2: glutathione synthase (EC 6.3.2.3). Genes: PVAR5_0529 (V5HRH9)
  gamma-L-glutamyl-L-cysteine + glycine + ATP = glutathione + ADP + phosphate + H(+) [RHEA:13557]

Not placed at a step:
Other members. Genes: PVAR5_7592 (V5FLS8)
